Organism: Zea mays NC350
Source: MaizeGDB_E2P2_NC350 E2P2 pathway table (computationally predicted pathway/genome database)

Reactions in order:
1. a dolichyl phosphate + UDP-N-acetyl-α-D-glucosamine => N-acetyl-α-D-glucosaminyl-diphosphodolichol + UMP (EC 2.7.8.15)
   enzyme: UDP-N-acetylglucosamine--dolichyl-phosphate N-acetylglucosaminephosphotransferase, encoded by Zm00036ab114060, Zm00036ab340090
2. N-acetyl-α-D-glucosaminyl-diphosphodolichol + UDP-N-acetyl-α-D-glucosamine => N-acetyl-β-D-glucosaminyl-(1→4)-N-acetyl-α-D-glucosaminyl-diphosphodolichol + H+ + UDP (EC 2.4.1.141)
   enzyme: N-acetylglucosaminyldiphosphodolichol N-acetylglucosaminyltransferase, encoded by Zm00036ab273000, Zm00036ab281350, Zm00036ab391890
3. N-acetyl-β-D-glucosaminyl-(1→4)-N-acetyl-α-D-glucosaminyl-diphosphodolichol + GDP-α-D-mannose => β-D-Man-(1→4)-β-D-GlcNAc-(1→4)-α-D-GlcNAc-diphosphodolichol + H+ + GDP (EC 2.4.1.142)
   enzyme: chitobiosyldiphosphodolichol beta-mannosyltransferase, encoded by Zm00036ab006530, Zm00036ab317190, Zm00036ab413040, Zm00036ab434110, Zm00036ab434120
4. β-D-Man-(1→4)-β-D-GlcNAc-(1→4)-α-D-GlcNAc-diphosphodolichol + GDP-α-D-mannose => α-D-Man-(1→3)-β-D-Man-(1→4)-β-D-GlcNAc-(1→4)-α-D-GlcNAc-diphosphodolichol + H+ + GDP (EC 2.4.1.132)
   enzyme: GDP-Man:Man1GlcNAc2-PP-dolichol alpha-1,3-mannosyltransferase, encoded by Zm00036ab074560
5. α-D-Man-(1→3)-β-D-Man-(1→4)-β-D-GlcNAc-(1→4)-α-D-GlcNAc-diphosphodolichol + GDP-α-D-mannose => α-D-Man-(1→3)-[α-D-Man-(1→6)]-α-D-Man-(1→4)-β-D-GlcNAc-(1→4)-α-D-GlcNAc-diphosphodolichol + H+ + GDP (EC 2.4.1.257)
   enzyme: GDP-Man:Man2GlcNAc2-PP-dolichol alpha-1,6-mannosyltransferase, encoded by Zm00036ab074560
6. α-D-Man-(1→3)-[α-D-Man-(1→6)]-α-D-Man-(1→4)-β-D-GlcNAc-(1→4)-α-D-GlcNAc-diphosphodolichol + 2 GDP-α-D-mannose => α-D-Man-(1→2)-α-D-Man-(1→2)-α-D-Man-(1→3)-[α-D-Man-(1→6)]-β-D-Man-(1→4)-β-D-GlcNAc-(1→4)-α-D-GlcNAc-diphosphodolichol + 2 GDP + 2 H+ (EC 2.4.1.131)
   enzyme: GDP-Man:Man3GlcNAc2-PP-dolichol alpha-1,2-mannosyltransferase, encoded by Zm00036ab030740
7. α-D-Man-(1→2)-α-D-Man-(1→2)-α-D-Man-(1→3)-[α-D-Man-(1→6)]-β-D-Man-(1→4)-β-D-GlcNAc-(1→4)-α-D-GlcNAc-diphosphodolichol [in] => α-D-Man-(1→2)-α-D-Man-(1→2)-α-D-Man-(1→3)-[α-D-Man-(1→6)]-β-D-Man-(1→4)-β-D-GlcNAc-(1→4)-α-D-GlcNAc-diphosphodolichol [out]
   no enzyme is linked to this step in the database
8. GDP-α-D-mannose + a dolichyl phosphate => a dolichyl β-D-mannosyl phosphate + GDP (EC 2.4.1.83)
   enzyme: dolichyl-phosphate beta-D-mannosyltransferase, encoded by Zm00036ab061000, Zm00036ab065040
9. a dolichyl β-D-mannosyl phosphate [in] => a dolichyl β-D-mannosyl phosphate [out]
   no enzyme is linked to this step in the database
10. α-D-Man-(1→2)-α-D-Man-(1→2)-α-D-Man-(1→3)-[α-D-Man-(1→6)]-β-D-Man-(1→4)-β-D-GlcNAc-(1→4)-α-D-GlcNAc-diphosphodolichol + a dolichyl β-D-mannosyl phosphate => α-D-Man-(1→2)-α-D-Man-(1→2)-α-D-Man-(1→3)-[α-D-Man-(1→3)-α-D-Man-(1→6)]-β-D-Man-(1→4)-β-D-GlcNAc-(1→4)-α-D-GlcNAc-diphosphodolichol + a dolichyl phosphate + H+ (EC 2.4.1.258)
   enzyme: dolichyl-P-Man:Man5GlcNAc2-PP-dolichol alpha-1,3-mannosyltransferase, encoded by Zm00036ab125900
   follows step 7
11. α-D-Man-(1→2)-α-D-Man-(1→2)-α-D-Man-(1→3)-[α-D-Man-(1→3)-α-D-Man-(1→6)]-β-D-Man-(1→4)-β-D-GlcNAc-(1→4)-α-D-GlcNAc-diphosphodolichol + a dolichyl β-D-mannosyl phosphate => α-D-Man-(1→2)-α-D-Man-(1→2)-α-D-Man-(1→3)-[α-D-Man-(1→2)-α-D-Man-(1→3)-α-D-Man-(1→6)]-β-D-Man-(1→4)-β-D-GlcNAc-(1→4)-α-D-GlcNAc-diphosphodolichol + a dolichyl phosphate + H+ (EC 2.4.1.259)
   enzyme: dolichyl-P-Man:Man6GlcNAc2-PP-dolichol alpha-1,2-mannosyltransferase, encoded by Zm00036ab123230, Zm00036ab153070, Zm00036ab235530
12. α-D-Man-(1→2)-α-D-Man-(1→2)-α-D-Man-(1→3)-[α-D-Man-(1→2)-α-D-Man-(1→3)-α-D-Man-(1→6)]-β-D-Man-(1→4)-β-D-GlcNAc-(1→4)-α-D-GlcNAc-diphosphodolichol + a dolichyl β-D-mannosyl phosphate => α-D-Man-a-(1→2)-α-D-Man-(1→2)-α-D-Man-(1→3)-[α-D-Man-(1→2)-α-D-Man-(1→3)-[α-D-Man-(1→6)]-α-D-Man-(1→6)]-β-D-Man-(1→4)-β-D-GlcNAc-(1→4)-α-D-GlcNAc-diphosphodolichol + a dolichyl phosphate + H+ (EC 2.4.1.260)
   enzyme: dolichyl-P-Man:Man7GlcNAc2-PP-dolichol alpha-1,6-mannosyltransferase, encoded by Zm00036ab077350, Zm00036ab235470, Zm00036ab235530
13. α-D-Man-a-(1→2)-α-D-Man-(1→2)-α-D-Man-(1→3)-[α-D-Man-(1→2)-α-D-Man-(1→3)-[α-D-Man-(1→6)]-α-D-Man-(1→6)]-β-D-Man-(1→4)-β-D-GlcNAc-(1→4)-α-D-GlcNAc-diphosphodolichol + a dolichyl β-D-mannosyl phosphate => α-D-Man-(1→2)-α-D-Man-(1→2)-α-D-Man-(1→3)-[α-D-Man-(1→2)-α-D-Man-(1→3)-[α-D-Man-(1→2)-α-D-Man-(1→6)]-α-D-Man-(1→6)]-β-D-Man-(1→4)-β-D-GlcNAc-(1→4)-α-D-GlcNAc-diphosphodolichol + a dolichyl phosphate + H+ (EC 2.4.1.261)
   enzyme: dolichyl-P-Man:Man8GlcNAc2-PP-dolichol alpha-1,2-mannosyltransferase, encoded by Zm00036ab123230, Zm00036ab153070, Zm00036ab235530
14. a dolichyl phosphate + UDP-α-D-glucose => a dolichyl β-D-glucosyl phosphate + UDP (EC 2.4.1.117)
   enzyme: dolichyl-phosphate beta-glucosyltransferase, encoded by Zm00036ab064700
15. a dolichyl β-D-glucosyl phosphate [in] => a dolichyl β-D-glucosyl phosphate [out]
   no enzyme is linked to this step in the database
16. α-D-Man-(1→2)-α-D-Man-(1→2)-α-D-Man-(1→3)-[α-D-Man-(1→2)-α-D-Man-(1→3)-[α-D-Man-(1→2)-α-D-Man-(1→6)]-α-D-Man-(1→6)]-β-D-Man-(1→4)-β-D-GlcNAc-(1→4)-α-D-GlcNAc-diphosphodolichol + a dolichyl β-D-glucosyl phosphate => α-D-Glc-(1→3)-α-D-Man-(1→2)-α-D-Man-(1→2)-α-D-Man-(1→3)-[α-D-Man-(1→2)-α-D-Man-(1→3)-[α-D-Man-(1→2)-α-D-Man-(1→6)]-α-D-Man-(1→6)]-β-D-Man-(1→4)-β-D-GlcNAc-(1→4)-α-D-GlcNAc-diphosphodolichol + a dolichyl phosphate + H+ (EC 2.4.1.267)
   enzyme: dolichyl-P-Glc:Man9GlcNAc2-PP-dolichol alpha-1,3-glucosyltransferase, encoded by Zm00036ab016230
   follows step 13
17. α-D-Glc-(1→3)-α-D-Man-(1→2)-α-D-Man-(1→2)-α-D-Man-(1→3)-[α-D-Man-(1→2)-α-D-Man-(1→3)-[α-D-Man-(1→2)-α-D-Man-(1→6)]-α-D-Man-(1→6)]-β-D-Man-(1→4)-β-D-GlcNAc-(1→4)-α-D-GlcNAc-diphosphodolichol + a dolichyl β-D-glucosyl phosphate => α-D-Glc-(1→3)-α-D-Glc-(1→3)-α-D-Man-(1→2)-α-D-Man-(1→2)-α-D-Man-(1→3)-[α-D-Man-(1→2)-α-D-Man-(1→3)-[α-D-Man-(1→2)-α-D-Man-(1→6)]-α-D-Man-(1→6)]-β-D-Man-(1→4)-β-D-GlcNAc-(1→4)-α-D-GlcNAc-diphosphodolichol + a dolichyl phosphate + H+ (EC 2.4.1.265)
   enzyme: dolichyl-P-Glc:Glc1Man9GlcNAc2-PP-dolichol alpha-1,3-glucosyltransferase, encoded by Zm00036ab256970
18. α-D-Glc-(1→3)-α-D-Glc-(1→3)-α-D-Man-(1→2)-α-D-Man-(1→2)-α-D-Man-(1→3)-[α-D-Man-(1→2)-α-D-Man-(1→3)-[α-D-Man-(1→2)-α-D-Man-(1→6)]-α-D-Man-(1→6)]-β-D-Man-(1→4)-β-D-GlcNAc-(1→4)-α-D-GlcNAc-diphosphodolichol + a dolichyl β-D-glucosyl phosphate => α-D-Glc-(1→2)-α-D-Glc-(1→3)-α-D-Glc-(1→3)-α-D-Man-(1→2)-α-D-Man-(1→2)-α-D-Man-(1→3)-[α-D-Man-(1→2)-α-D-Man-(1→3)-[α-D-Man-(1→2)-α-D-Man-(1→6)]-α-D-Man-(1→6)]-β-D-Man-(1→4)-β-D-GlcNAc-(1→4)-α-D-GlcNAc-diphosphodolichol + a dolichyl phosphate + H+ (EC 2.4.1.256)
   enzyme: dolichyl-P-Glc:Glc2Man9GlcNAc2-PP-dolichol alpha-1,2-glucosyltransferase, encoded by Zm00036ab080390
19. α-D-Glc-(1→2)-α-D-Glc-(1→3)-α-D-Glc-(1→3)-α-D-Man-(1→2)-α-D-Man-(1→2)-α-D-Man-(1→3)-[α-D-Man-(1→2)-α-D-Man-(1→3)-[α-D-Man-(1→2)-α-D-Man-(1→6)]-α-D-Man-(1→6)]-β-D-Man-(1→4)-β-D-GlcNAc-(1→4)-α-D-GlcNAc-diphosphodolichol + a [protein]-L-asparagine => a dolichyl diphosphate + Glc3Man9(GlcNAc)2-[protein] [in] + H+ [in] (EC 2.4.99.18)
   enzyme: dolichyl-diphosphooligosaccharide--protein glycotransferase, encoded by Zm00036ab002390, Zm00036ab019530, Zm00036ab036450, Zm00036ab068460, Zm00036ab078940, Zm00036ab080250, Zm00036ab098370, Zm00036ab108660, Zm00036ab147990, Zm00036ab156840, Zm00036ab166500, Zm00036ab218380, Zm00036ab287370, Zm00036ab287380, Zm00036ab302850, Zm00036ab305740, Zm00036ab310070, Zm00036ab312540, Zm00036ab332220, Zm00036ab376170, Zm00036ab390120, Zm00036ab429020, Zm00036ab446200

Genes (47): Zm00036ab114060, Zm00036ab340090, Zm00036ab273000, Zm00036ab281350, Zm00036ab391890, Zm00036ab006530, Zm00036ab317190, Zm00036ab413040, Zm00036ab434110, Zm00036ab434120, Zm00036ab074560, Zm00036ab030740, Zm00036ab061000, Zm00036ab065040, Zm00036ab125900, Zm00036ab123230, Zm00036ab153070, Zm00036ab235530, Zm00036ab077350, Zm00036ab235470, Zm00036ab064700, Zm00036ab016230, Zm00036ab256970, Zm00036ab080390, Zm00036ab002390, Zm00036ab019530, Zm00036ab036450, Zm00036ab068460, Zm00036ab078940, Zm00036ab080250, Zm00036ab098370, Zm00036ab108660, Zm00036ab147990, Zm00036ab156840, Zm00036ab166500, Zm00036ab218380, Zm00036ab287370, Zm00036ab287380, Zm00036ab302850, Zm00036ab305740, Zm00036ab310070, Zm00036ab312540, Zm00036ab332220, Zm00036ab376170, Zm00036ab390120, Zm00036ab429020, Zm00036ab446200

Pathway name: protein N-glycosylation initial phase (eukaryotic)

Identifier: MANNOSYL-CHITO-DOLICHOL-BIOSYNTHESIS
Synonyms: mannosyl-chito-dolichol biosynthesis; eukaryotic N-linked glycosylation initial steps; dolichyl-diphosphooligosaccharide biosynthesis and attachment
Pathway class: Oligosaccharide Biosynthesis; Protein Glycosylation
Linked pathways: Glc3Man9(GlcNAc)2-[protein] -> protein N-glycosylation (yeast) processing in the ER; UDP-α-D-glucose -> UDP-α-D-glucose biosynthesis I; GDP-α-D-mannose -> GDP-mannose biosynthesis; a dolichyl phosphate -> dolichol and dolichyl phosphate biosynthesis
Evidence in the reference record: experimental
References: PMID 11278778, 10336995, 9878760, 16100113, 15615718, 8472892, 3896128

Summary (from the reference record of this pathway):
General Information: Eukaryotes synthesize asparagine-linked glycans using the lipid-linked precursor, dolichyl-diphosphooligosaccharide. Animals, plants, most fungi, Dictyostelium discoideum (slime mold), and Euglena gracilis use this tetradecasaccharide (14-sugar) precursor, although other protists glycosylate the precursor differently [PMID 15665075, 6088086]. The pathway for N-glycosylation is highly conserved. There is sequence similarity between some of the eukaryotic glycosyltransferases and bacterial transferases involved in murein and lipopolysaccharide biosynthesis. In addition, an N-linked protein glycosylation pathway similar to eukaryotes is found in the archaea (reviewed in [PMID 9878760]). The biosynthetic pathway for this lipid-linked precursor begins with the phosphorylation of dolichol, followed by stepwise addition of sugar residues to form the product dolichyl-diphosphooligosaccharide. This pathway is of particular interest in humans, because defects in the glycosyltransferases involved lead to congenital disorders of glycosylation. The genetic analysis of this pathway in a model organism, the budding yeast Saccharomyces cerevisiae, has helped to elucidate the molecular basis of these disorders (reviewed in [PMID 11306275]). Note that in plants, little information is known concerning the biosynthesis of dolichols [PMID 15336563]. Dolichyl phosphate is the essential carrier lipid for glycosyl residues. Each of the glycosyl residues is added by a specific glycosyltransferase, although not all have been defined [PMID 10517826]. Reactions in this pathway without defined or putative enzymes are indicated as hypothetical. The substrate specificity of these enzymes results in a highly ordered assembly of glycosyl residues [PMID 10336995]. Very little information regarding this pathway is available for the species Arabidopsis thaliana.
